One subsystem of EMBL GEMs Gillisia limnaea DSM 15749, a genome-scale metabolic model of Gillisia limnaea DSM 15749: 3 reactions and 6 genes.
The model file names no subsystems; reactions are grouped by the subsystem or pathway that their identifiers have in BiGG, VMH, KEGG or MetaCyc, so a group may be only a fragment of its pathway.

1. Pyruvate carboxylase, EC 6.4.1.1
   ATP + Bicarbonate + Pyruvate → ADP + H+ + Oxaloacetate + Phosphate  (cytosol)
   Genes: WP_006989751.1 or WP_006990226.1

2. Pyruvate dehydrogenase (dihydrolipoamide dehydrogenase) reversible, EC 1.8.1.4
   Nicotinamide adenine dinucleotide + Dihydrolipoamide → H+ + Nicotinamide adenine dinucleotide - reduced + Lipoamide  (cytosol)
   Genes: WP_006987357.1 or WP_006987539.1 or WP_006989248.1

3. Oxoglutarate dehydrogenase (lipoamide), EC 1.2.4.2
   2-Oxoglutarate + H+ + Lipoamide ⇌ CO2 + S Succinyldihydrolipoamide  (cytosol)
   Genes: WP_006989359.1

Genes: WP_006989359.1, WP_006989751.1, WP_006990226.1, WP_006987357.1, WP_006987539.1, WP_006989248.1

Subsystem: TCA cycle